# Ano9
Organism: Rattus norvegicus (translated from human by orthology)
Identifier: A0A8I6GGP5

Regulation collected from pathway and interaction resources:
- Binding partners, no direction known: Dlg1 [HINT, Lit-BM-17; PMID 21525870, 24550280]